Pathway: Virion - Ebolavirus, Lyssavirus and Morbillivirus - Drosophila navojoa
KEGG pathway dnv03265
Organism: Drosophila navojoa (Eukaryotes > Animals > Insects > Diptera)
Derived from the reference map by orthology, which does not show that the pathway is active here.
Class: Genetic Information Processing > Information processing in viruses

Genes:
- Npc1a (108649666): NPC intracellular cholesterol transporter 1 [K12385]
- Npc1b (108657524): NPC intracellular cholesterol transporter 1 homolog 1b [K12385]
- Fas2 (108657097): fasciclin-2 [K06491]
